MapMan bin: Carbohydrate metabolism > nucleotide sugar biosynthesis > UDP-D-galacturonic acid biosynthesis
Species: Punica granatum
Database: MapMan bin assignment (PLAZA 5.0)
Identifier: 3.13.4
Parent bin: Carbohydrate metabolism > nucleotide sugar biosynthesis
Child terms with annotated genes: Carbohydrate metabolism > nucleotide sugar biosynthesis > UDP-D-galacturonic acid biosynthesis > UDP-D-glucuronic acid 4-epimerase (6); Carbohydrate metabolism > nucleotide sugar biosynthesis > UDP-D-galacturonic acid biosynthesis > salvage biosynthesis (1)

Carbohydrate metabolism > nucleotide sugar biosynthesis > UDP-D-galacturonic acid biosynthesis > UDP-D-glucuronic acid 4-epimerase (6):
- PGR042G3509
- PGR102G1720
- PGR042G1895
- PGR083G2194
- PGR031G1228
- PGR004G1977

Carbohydrate metabolism > nucleotide sugar biosynthesis > UDP-D-galacturonic acid biosynthesis > salvage biosynthesis (1):
- PGR044G1838
